UMP biosynthesis via de novo pathway in Methanosarcina thermophila TM-1

Class: Pyrimidine metabolism. Proteins placed by automatic annotation (unreviewed entries).

Sub-pathway: (S)-dihydroorotate from bicarbonate
Step 1 of 3: carbamoyl-phosphate synthase (glutamine-hydrolyzing) (EC 6.3.5.5); glutaminase (EC 3.5.1.2). Genes: carA (MSTHT_0386, A0A0E3H8D1)
  hydrogencarbonate + L-glutamine + 2 ATP + H2O = carbamoyl phosphate + L-glutamate + 2 ADP + phosphate + 2 H(+) [RHEA:18633]
  L-glutamine + H2O = L-glutamate + NH4(+) [RHEA:15889]
Step 1 of 3: carbamoyl-phosphate synthase (glutamine-hydrolyzing) (EC 6.3.5.5); carbamoyl-phosphate synthase (ammonia) (EC 6.3.4.16). Genes: carB (MSTHT_0387, A0A0E3N7J6)
  hydrogencarbonate + L-glutamine + 2 ATP + H2O = carbamoyl phosphate + L-glutamate + 2 ADP + phosphate + 2 H(+) [RHEA:18633]
  hydrogencarbonate + NH4(+) + 2 ATP = carbamoyl phosphate + 2 ADP + phosphate + 2 H(+) [RHEA:18029]
Step 2 of 3: aspartate carbamoyltransferase (EC 2.1.3.2). Genes: pyrB (MSTHT_1665, A0A0E3NCJ2)
  carbamoyl phosphate + L-aspartate = N-carbamoyl-L-aspartate + phosphate + H(+) [RHEA:20013]
Step 3 of 3: dihydroorotase (EC 3.5.2.3). Genes: pyrC (MSTHT_1241, A0A0E3H8V2)
  (S)-dihydroorotate + H2O = N-carbamoyl-L-aspartate + H(+) [RHEA:24296]

Sub-pathway: UMP from orotate
Step 1 of 2: orotate phosphoribosyltransferase (EC 2.4.2.10). Genes: pyrE (MSTHT_0109, A0A0E3NBR6)
  orotidine 5'-phosphate + diphosphate = orotate + 5-phospho-alpha-D-ribose 1-diphosphate [RHEA:10380]
Step 2 of 2: orotidine-5'-phosphate decarboxylase (EC 4.1.1.23). Genes: pyrF (MSTHT_1325, A0A0E3NEK7)
  orotidine 5'-phosphate + H(+) = UMP + CO2 [RHEA:11596]

Not placed at a step:
Member. Genes: pyrD (MSTHT_2095, A0A0E3KZ86)
  (S)-dihydroorotate + A = orotate + AH2 [RHEA:18073]
Other members. Genes: pyrK (MSTHT_2096, A0A0E3H9C3)
